Ubiquinone biosynthesis in Geminicoccaceae bacterium SCSIO 64248

Genome GCA_029814805.1 (Alphaproteobacteria); 6 of 9 orthologous groups present.

- UbiA, 4-hydroxybenzoate polyprenyltransferase (COG0382; EC 2.5.1.39): P4R82_15930 (WGF86949.1, 306 aa), P4R82_16675 (WGF87093.1, 288 aa)
  an all-trans-polyprenyl diphosphate + 4-hydroxybenzoate = a 4-hydroxy-3-(all-trans-polyprenyl)benzoate + diphosphate
- UbiD, 3-polyprenyl-4-hydroxybenzoate decarboxylase catalytic subunit (COG0043; EC 4.1.1.98): P4R82_07555 (WGF89777.1, 546 aa), P4R82_11635 (WGF90537.1, 478 aa), P4R82_15485 (WGF86864.1, 497 aa)
  a 4-hydroxy-3-(all-trans-polyprenyl)benzoate + H(+) = a 2-(all-trans-polyprenyl)phenol + CO2
- UbiX, 3-polyprenyl-4-hydroxybenzoate decarboxylase partner subunit (COG0163; EC 2.5.1.129): P4R82_11225 (WGF90455.1, 194 aa)
  dimethylallyl phosphate + FMNH2 = prenylated FMNH2 + phosphate
- UbiH, 2-polyprenyl-6-methoxyphenol hydroxylase (COG0654; EC 1.14.13.240): P4R82_00680 (WGF88473.1, 405 aa), P4R82_03855 (WGF89080.1, 410 aa), P4R82_04850 (WGF89269.1, 521 aa), P4R82_15105 (WGF86791.1, 405 aa)
  a 2-(all-trans-polyprenyl)phenol + NADPH + O2 + H(+) = a 3-(all-trans-polyprenyl)benzene-1,2-diol + NADP(+) + H2O
- AarF, Probable protein kinase of UbiI (COG0661): P4R82_02900 (WGF88894.1, 450 aa), P4R82_16325 (WGF87026.1, 500 aa), P4R82_18845 (WGF87513.1, 633 aa)
- UbiG, 2-polyprenyl-6-hydroxyphenol methylase (COG2227; EC 2.1.1.222): P4R82_01635 (WGF88657.1, 226 aa), P4R82_02470 (WGF88814.1, 293 aa), P4R82_05435 (WGF89380.1, 405 aa), P4R82_05500 (WGF89392.1, 370 aa), P4R82_06145 (WGF89513.1, 276 aa), P4R82_08360 (WGF89929.1, 213 aa), P4R82_08400 (WGF89937.1, 272 aa), P4R82_09725 (WGF90182.1, 212 aa), P4R82_15415 (WGF86851.1, 281 aa), P4R82_16590 (WGF87078.1, 567 aa), P4R82_18765 (WGF87497.1, 3542 aa), P4R82_19705 (WGF87681.1, 286 aa), P4R82_19735 (WGF87687.1, 253 aa), P4R82_23770 (WGF90839.1, 258 aa)
  a 3-(all-trans-polyprenyl)benzene-1,2-diol + S-adenosyl-L-methionine = a 2-methoxy-6-(all-trans-polyprenyl)phenol + S-adenosyl-L-homocysteine + H(+)
Not found in this genome: UbiC (COG3161), COQ7 (COG2941), COQ4 (COG5031)
